Nucleotide metabolism > purines > catabolism > 5'-nucleotidase
Selaginella moellendorffii, MapMan bin assignment (PLAZA 5.0)

Identifier: 6.1.5.1
Parent bin: Nucleotide metabolism > purines > catabolism

Genes assigned to this bin (2):
- SMO364G0546
- SMO356G0200
